Protoheme biosynthesis in Corallococcus aberystwythensis

Class: Porphyrin-containing compound metabolism. Proteins placed by automatic annotation (unreviewed entries).

Sub-pathway: protoheme from protoporphyrin-IX
Step 1 of 1: protoporphyrin ferrochelatase (EC 4.98.1.1); coproporphyrin ferrochelatase (EC 4.99.1.9). Genes: hemH (D7W81_35035, A0A3A8PMV0)
  heme b + 2 H(+) = protoporphyrin IX + Fe(2+) [RHEA:22584]
  Fe-coproporphyrin III + 2 H(+) = coproporphyrin III + Fe(2+) [RHEA:49572]
